Organism: Chondrus crispus
Source: MapMan bin assignment (Mercator4 X4, Ensembl Plants 39)

MAP3K-RAF (12):
CHC_T00008793001 CHC_T00008949001 CHC_T00009163001 CHC_T00009315001 CHC_T00008708001 CHC_T00008979001 CHC_T00009038001 CHC_T00008638001 CHC_T00008885001 CHC_T00008548001 CHC_T00009092001 CHC_T00009536001

MLK families (1):
CHC_T00008508001

MapMan bin: Protein modification > phosphorylation > TKL kinase superfamily
Identifier: 18.8.1
Parent bin: Protein modification > phosphorylation
Child terms with annotated genes: Protein modification > phosphorylation > TKL kinase superfamily > MAP3K-RAF kinase (12); Protein modification > phosphorylation > TKL kinase superfamily > MLK kinase families (1)
